Organism: Pantoea wallisii. Proteins placed by automatic annotation (unreviewed entries).

Member: apolipoprotein N-acyltransferase (EC 2.3.1.269). Genes: lnt (HA48_09665, A0A1X1D9M4)
  N-terminal S-1,2-diacyl-sn-glyceryl-L-cysteinyl-[lipoprotein] + a glycerophospholipid = N-acyl-S-1,2-diacyl-sn-glyceryl-L-cysteinyl-[lipoprotein] + a 2-acyl-sn-glycero-3-phospholipid + H(+) [RHEA:48228]

Pathway: lipoprotein biosynthesis (N-acyl transfer) (protein modification) in Pantoea wallisii.
